L-lysine biosynthesis via AAA pathway in Flavobacterium caeni

Class: Amino-acid biosynthesis. Proteins placed by automatic annotation (unreviewed entries).

Sub-pathway: L-lysine from L-alpha-aminoadipate (fungal route)
Step 3 of 3: saccharopine dehydrogenase (NAD(+), L-lysine-forming) (EC 1.5.1.7). Genes: SAMN02927903_00289 (A0A1G5B8F0)
  L-saccharopine + NAD(+) + H2O = L-lysine + 2-oxoglutarate + NADH + H(+) [RHEA:12440]
